A KEGG organism pathway
Organism: Treponema denticola (Prokaryotes > Bacteria > Spirochaetota > Treponema)
Derived from the reference map by orthology, which does not show that the pathway is active here.

Reactions
* Riboflavin => FMN. ATP + Riboflavin <=> ADP + FMN (R00549, EC 2.7.1.26). Catalysed by riboflavin kinase / FMN adenylyltransferase: TDE_0073, TDE_1039.
* FMN => FAD. ATP + FMN <=> Diphosphate + FAD (R00161, EC 2.7.7.2). Catalysed by riboflavin kinase / FMN adenylyltransferase: TDE_0073, TDE_1039.

Name of this pathway: Riboflavin metabolism - Treponema denticola
KEGG pathway tde00740
Class: Metabolism > Metabolism of cofactors and vitamins
